Organism: Horticoccus luteus. Proteins placed by automatic annotation (unreviewed entries).

Sub-pathway: 1,4-dihydroxy-2-naphthoate from chorismate
Step 2 of 7: 2-succinyl-5-enolpyruvyl-6-hydroxy-3-cyclohexene-1-carboxylic-acid synthase (EC 2.2.1.9). Genes: menD (K0B96_10245, A0A8F9TT89)
  isochorismate + 2-oxoglutarate + H(+) = 5-enolpyruvoyl-6-hydroxy-2-succinyl-cyclohex-3-ene-1-carboxylate + CO2 [RHEA:25593]
Step 4 of 7: o-succinylbenzoate synthase (EC 4.2.1.113). Genes: menC (K0B96_06390, A0A8F9TYL1)
  (1R,6R)-6-hydroxy-2-succinyl-cyclohexa-2,4-diene-1-carboxylate = 2-succinylbenzoate + H2O [RHEA:10196]
Step 6 of 7: 1,4-dihydroxy-2-naphthoyl-CoA synthase (EC 4.1.3.36). Genes: menB (K0B96_10230, A0A8F9TUA2)
  2-succinylbenzoyl-CoA + H(+) = 1,4-dihydroxy-2-naphthoyl-CoA + H2O [RHEA:26562]

Pathway: 1,4-dihydroxy-2-naphthoate biosynthesis (quinol/quinone metabolism) in Horticoccus luteus.
